Amino acid metabolism > biosynthesis > glutamate family > histidine > phosphoribosyl-formimino-AICAR-phosphate isomerase
Actinidia chinensis, MapMan bin assignment (PLAZA 5.0)

Identifier: 4.1.1.2.4
Parent bin: Amino acid metabolism > biosynthesis > glutamate family > histidine

Genes assigned to this bin (1):
- Actinidia05427
